Carbohydrate-active enzymes of one genome, by CAZy family (locus or protein name [GenBank protein]).
Glycoside Hydrolases (GH) in 75 proteins; GlycosylTransferases (GT) in 57 proteins; Polysaccharide Lyases (PL) in 12 proteins; Carbohydrate Esterases (CE) in 7 proteins; Auxiliary Activitys (AA) in 1 proteins; Carbohydrate-Binding Modules (CBM) in 28 proteins

GH1 (4): HF313_21835 [XKM05760.1]; HF313_21555 [XKM05711.1]; HF313_09330 [XKM03545.1]; HF313_07320 [XKM03185.1]
GH2 (1): HF313_09055 [XKM03495.1]
GH3 (4): HF313_31425 (NagZ) [XKM07448.1]; HF313_10810 [XKM07723.1]; HF313_05190 [XKM02830.1]; HF313_30955 [XKM07361.1]
GH5 (1): HF313_30950 [XKM07360.1]
GH5+CBM2 (1): HF313_15930 [XKM04712.1]
GH5+CBM6 (1): HF313_21495 [XKM07889.1]
GH5+CBM6+CBM6 (1): HF313_23730 [XKM06089.1]
GH9 (2): HF313_22725 [XKM07912.1]; HF313_07335 [XKM03188.1]
GH10 (1): HF313_01430 [XKM02177.1]
GH13 (3): HF313_27935 [XKM06827.1]; HF313_27905 [XKM06822.1]; HF313_27855 [XKM06813.1]
GH13+CBM20 (1): HF313_00160 [XKM01956.1]
GH16 (1): HF313_13805 [XKM04335.1]
GH16+CBM56 (1): HF313_14675 [XKM07782.1]
GH18 (3): HF313_19205 (fragment) [XKM07846.1]; HF313_02150 (fragment) [XKM02300.1]; HF313_14215 [XKM04407.1]
GH19 (1): HF313_13690 [XKM04318.1]
GH23 (3): HF313_03410 [XKM07580.1]; HF313_11290 [XKM03888.1]; HF313_29450 [XKM08029.1]
GH23+CBM50 (1): HF313_12900 [XKM04170.1]
GH24 (3): HF313_15145 [XKM04573.1]; HF313_09745 [XKM03622.1]; HF313_17850 [XKM07823.1]
GH25 (1): HF313_05130 [XKM02821.1]
GH26 (1): HF313_17740 [XKM05035.1]
GH27 (3): HF313_17815 [XKM05050.1]; HF313_17785 [XKM05044.1]; HF313_30945 [XKM07359.1]
GH28 (1): HF313_13540 [XKM04290.1]
GH31 (1): HF313_22440 [XKM05872.1]
GH33 (1): HF313_17735 [XKM05034.1]
GH35 (1): HF313_22445 [XKM05873.1]
GH39 (1): HF313_08140 [XKM07676.1]
GH43 (3): HF313_25895 [XKM06471.1]; HF313_25825 [XKM07959.1]; HF313_25850 [XKM06462.1]
GH43+CBM13 (1): HF313_11970 [XKM04004.1]
GH43+CBM91 (1): HF313_05520 [XKM02890.1]
GH48+CBM2 (1): HF313_15920 [XKM04710.1]
GH51 (1): HF313_25855 [XKM06463.1]
GH64 (1): HF313_14130 [XKM07771.1]
GH65 (1): HF313_02930 [XKM07573.1]
GH73 (2): HF313_08625 [XKM03419.1]; HF313_26910 (FlgJ) [XKM06648.1]
GH74+CBM2 (1): HF313_25665 [XKM06431.1]
GH94 (2): HF313_21875 [XKM05768.1]; HF313_31530 [XKM07468.1]
GH95 (1): HF313_22455 [XKM05875.1]
GH102 (1): HF313_05900 [XKM02951.1]
GH103 (1): HF313_09965 (MltB) [XKM03658.1]
GH104 (1): HF313_09000 [XKM03485.1]
GH105 (1): HF313_05510 [XKM07621.1]
GH133 (1): HF313_27940 [XKM06828.1]
GH144 (1): HF313_21860 [XKM05765.1]
GHnc (1): HF313_16545 [XKM04819.1]
GT1 (1): HF313_25910 [XKM06474.1]
GT2 (9): HF313_24030 [XKM07932.1]; HF313_02710 [XKM02393.1]; HF313_28370 [XKM06905.1]; HF313_28365 [XKM06904.1]; HF313_28530 [XKM06931.1]; HF313_19695 [XKM05385.1]; HF313_28360 [XKM06903.1]; HF313_21100 [XKM05639.1]; HF313_19710 [XKM05388.1]
GT2+GT4 (1): HF313_01400 [XKM02171.1]
GT4 (21): HF313_02705 [XKM02392.1]; HF313_02715 [XKM02394.1]; HF313_13630 [XKM04308.1]; HF313_01395 [XKM02170.1]; HF313_10340 [XKM03720.1]; HF313_10365 [XKM03724.1]; HF313_30080 [XKM08039.1]; HF313_10375 [XKM03726.1]; HF313_18050 [XKM05093.1]; HF313_02690 [XKM02390.1]; HF313_25275 [XKM06362.1]; HF313_08890 [XKM03467.1]; HF313_09060 (fragment) [XKM03496.1]; HF313_19705 [XKM05387.1]; HF313_12885 [XKM04168.1]; HF313_11325 [XKM03893.1]; HF313_18045 [XKM05092.1]; HF313_30075 [XKM07206.1]; HF313_02700 [XKM07570.1]; HF313_25280 [XKM06363.1]; HF313_13645 [XKM04311.1]
GT4+GT4+GT4 (1): HF313_28490 [XKM06923.1]
GT9 (4): HF313_29145 (WaaC) [XKM08022.1]; HF313_28345 (WaaF) [XKM06900.1]; HF313_00205 [XKM01964.1]; HF313_00210 [XKM07523.1]
GT19 (1): HF313_20445 (LpxB) [XKM07859.1]
GT26 (1): HF313_10395 [XKM07714.1]
GT28 (2): HF313_07635 (MurG) [XKM07668.1]; HF313_06955 (fragment) [XKM07652.1]
GT30 (1): HF313_29140 [XKM07042.1]
GT41 (1): HF313_26725 [XKM06616.1]
GT51 (4): HF313_04410 [XKM02700.1]; HF313_21485 [XKM07888.1]; HF313_29270 (MtgA) [XKM07061.1]; HF313_15780 [XKM07793.1]
GT84+GH189+GH94 (1): HF313_03855 [XKM07590.1]
GT104 (1): HF313_23510 (EarP) [XKM06057.1]
GT119 (2): HF313_06580 (RodA) [XKM03056.1]; HF313_07630 (FtsW) [XKM03239.1]
GT121 (1): HF313_28355 [XKM06902.1]
GTnc (4): HF313_10360 [XKM03723.1]; HF313_02680 [XKM02388.1]; HF313_02720 [XKM02395.1]; HF313_00215 [XKM07524.1]
PL1 (3): HF313_13070 [XKM04203.1]; HF313_07575 [XKM03231.1]; HF313_22510 [XKM05885.1]
PL1+CE8 (1): HF313_13530 [XKM04288.1]
PL3 (1): HF313_13075 [XKM04204.1]
PL9 (1): HF313_13975 [XKM04365.1]
PL15 (2): HF313_12490 (fragment) [XKM04097.1]; HF313_10380 [XKM03727.1]
PLnc (3): HF313_18450 [XKM05169.1]; HF313_23575 (fragment) [XKM07919.1]; HF313_00155 [XKM01955.1]
CE2 (1): HF313_30935 [XKM07357.1]
CE4 (1): HF313_07795 (PuuE) [XKM03270.1]
CE8 (1): HF313_05530 [XKM02892.1]
CE9 (1): HF313_09495 (NagA) [XKM03574.1]
CE11 (1): HF313_07680 [XKM03247.1]
CE12 (1): HF313_05535 [XKM02893.1]
AA10+CBM73 (1): HF313_01435 (GbpA) [XKM02178.1]
CBM2+CBM63 (1): HF313_10005 [XKM03666.1]
CBM5+CBM12+GH19 (1): HF313_20305 [XKM05502.1]
CBM5+GH18 (1): HF313_02165 [XKM02303.1]
CBM5+GH19 (1): HF313_02145 [XKM02299.1]
CBM6+GH16 (1): HF313_27635 [XKM07997.1]
CBM12+GH18 (1): HF313_14125 [XKM07770.1]
CBM13 (1): HF313_12225 [XKM04049.1]
CBM13+PL1 (1): HF313_11105 [XKM03856.1]
CBM32+CBM32 (1): HF313_17670 [XKM05022.1]
CBM41+CBM48+GH13 (1): HF313_25960 (PulA) [XKM06484.1]
CBM48+GH13 (2): HF313_10675 [XKM03778.1]; HF313_27895 [XKM06820.1]
CBM50 (2): HF313_24935 [XKM06302.1]; HF313_06690 [XKM03076.1]

The entry described above is Massilia atriviolacea SOD.